One subsystem of 2259134.3 (emmamglass/ProbioticsAndWomensHealth), a genome-scale metabolic model of Sutterella megalosphaeroides: 7 reactions and 12 genes.
The model file names no subsystems; reactions are grouped by the subsystem or pathway that their identifiers have in BiGG, VMH, KEGG or MetaCyc, so a group may be only a fragment of its pathway.
Gene identifiers with a prefix, such as sutt:SUTMEG_16550, appear to be sequence matches in KEGG and can belong to other species.

1. Formate dehydrogenase (NADP+), EC 1.17.1.10, 1.2.1.43
   Formate + NADP => NADPH + CO2  (cytosol)
   Genes: sutt:SUTMEG_16550 or mca:MCA0770 or dax:FDQ92_14660 or adg:Adeg_0334

2. Coenzyme B:coenzyme M:methanophenazine oxidoreductase, EC 1.8.98.1
   CoM-S-S-CoB + Dihydromethanophenazine <=> HTP + Methanophenazine + CoM  (cytosol)
   Genes: chk:D4L85_08130

3. 5,10-methylenetetrahydromethanopterin:glycine hydroxymethyltransferase, EC 2.1.2.-, 2.1.2.1
   H4MPT + L-Serine <=> 5,10-Methylenetetrahydromethanopterin + H2O + Glycine  (cytosol)
   Genes: sutt:SUTMEG_03680

4. Hydrogen:Coenzyme F420 Oxidoreductase, EC 1.12.98.1
   Coenzyme F420 + H+ + H2 <=> Reduced coenzyme F420  (cytosol)
   Genes: rci:RCIA172

5. carbon-monoxide,water:ferredoxin oxidoreductase, EC 1.2.7.4
   CO2 + 3 H+ + Reducedferredoxin <=> CO + H2O + Oxidizedferredoxin  (cytosol)
   Genes: dsy:DSY2629 or dca:Desca_0852 or mmx:MmarC6_1172

6. Fructose-Bisphosphate Aldolase, Putative, EC 4.1.2.13
   Glycerone-phosphate + Glyceraldehyde3-phosphate <=> D-fructose-1,6-bisphosphate  (cytosol)
   Genes: sutt:SUTMEG_20470

7. Fructose-1,6-Bisphosphatase, Putative / D-Fructose-1,6-Bisphosphate 1-Phosphohydrolase, Putative / Fbpase, Putative, EC 3.1.3.11
   D-fructose-1,6-bisphosphate + H2O <=> Phosphate + D-fructose-6-phosphate  (cytosol)
   Genes: sutt:SUTMEG_20680

Subsystem: Methane metabolism